D-tagatose 6-phosphate degradation in Anaerococcus prevotii DSM 20548

Class: Carbohydrate metabolism. Proteins placed by automatic annotation (unreviewed entries).

Sub-pathway: D-glyceraldehyde 3-phosphate and glycerone phosphate from D-tagatose 6-phosphate
Step 1 of 2: tagatose-6-phosphate kinase (EC 2.7.1.144). Genes: Apre_0078 (C7RF70), Apre_0382 (C7RG20), Apre_0435 (C7RG71)
  D-tagatofuranose 6-phosphate + ATP = D-tagatofuranose 1,6-bisphosphate + ADP + H(+) [RHEA:12420]
Step 2 of 2: tagatose-bisphosphate aldolase (EC 4.1.2.40). Genes: lacD (Apre_0079, C7RF71)
  D-tagatofuranose 1,6-bisphosphate = D-glyceraldehyde 3-phosphate + dihydroxyacetone phosphate [RHEA:22948]
